# Protein homeostasis > ubiquitin-proteasome system > membrane-associated protein degradation > ER-associated protein degradation (ERAD) > HRD1 E3 ubiquitin ligase complex > E2 ubiquitin-conjugating component Ubc7/13/14

Organism: Sequoiadendron giganteum
Source: MapMan bin assignment (PLAZA 5.0)

Genes assigned to this bin (2):
- SEGI_15748
- SEGI_37709

Identifier: 19.2.4.2.1.2
Parent bin: Protein homeostasis > ubiquitin-proteasome system > membrane-associated protein degradation > ER-associated protein degradation (ERAD) > HRD1 E3 ubiquitin ligase complex
